EIF5A hypusination in Panicum hallii var. hallii

Class: Protein modification. Proteins placed by automatic annotation (unreviewed entries).

Member: deoxyhypusine monooxygenase (EC 1.14.99.29). Genes: GQ55_1G441700 (A0A2T7FE04)
  [eIF5A protein]-deoxyhypusine + AH2 + O2 = [eIF5A protein]-hypusine + A + H2O [RHEA:14101]
